EMBL GEMs Kitasatospora aureofaciens DM 1: Aromatic Compound degradation
Organism: Kitasatospora aureofaciens DM 1
7 reactions and 3 genes.
The model file names no subsystems; reactions are grouped by the subsystem or pathway that their identifiers have in BiGG, VMH, KEGG or MetaCyc, so a group may be only a fragment of its pathway.

1. Benzoylsuccinyl-CoA thiolase (BSCT)
   CoA + 4 H+ + O-Succinylbenzoyl-CoA <-> Succinyl-CoA + Benzoyl-CoA  (cytosol)

2. Succinyl:benzoate CoA transferase (SUCBZT1)
   4 H+ + Succinyl-CoA + Benzoate <-> Succinate + Benzoyl-CoA  (cytosol)

3. Succinyl:4-hydroxybenzoate CoA transferase (SUCBZT2)
   4-Hydroxybenzoate + Succinyl-CoA <-> Succinate + 4 hydroxybenoyl CoA  (cytosol)

4. Benzaldehyde dehydrogenase (BZDH), EC 1.2.1.29
   H2O + NAD+ + Benzaldehyde -> 2 H+ + NADH + Benzoate  (cytosol)
   Genes: IE236_RS05485 [WP_030551218_1]

5. Benzoate CoA ligase (BCOALIG), EC 6.2.1.25
   ATP + CoA + 4 H+ + Benzoate -> AMP + Diphosphate + Benzoyl-CoA  (cytosol)
   Genes: WP_078938672.1

6. VNDH 2 (VNDH_2), EC 1.2.1.64
   H2O + NAD+ + 4-Hydroxybenzaldehyde -> 4-Hydroxybenzoate + 2 H+ + NADH  (cytosol)
   Genes: IE236_RS05485 [WP_030551218_1] or paaN [WP_030552733_1]

7. 4-hydroxybenzoate--coenzyme A ligase (BCOALIG2), EC 6.2.1.27
   4-Hydroxybenzoate + ATP + CoA -> AMP + Diphosphate + 4 hydroxybenoyl CoA  (cytosol)
   Genes: WP_078938672.1

Genes: WP_078938672.1, IE236_RS05485, paaN